# Cell division > cytokinesis > preprophase microtubule organization > microtubule orientation-stabilizing factor

Organism: Glycine max
Source: MapMan bin assignment (MapMan store resource 533)

Genes assigned to this bin (3):
- LOC100777373 (protein SABRE)
- LOC100785854 (protein SABRE)
- LOC100802230 (protein SABRE)

Identifier: 13.4.1.5
Parent bin: Cell division > cytokinesis > preprophase microtubule organization
